# Mismatch repair - Tenacibaculum pacificus
KEGG pathway tpac03430
Organism: Tenacibaculum pacificus (Prokaryotes > Bacteria > Bacteroidota > Tenacibaculum)
The steps and any description are KEGG's general ones. This genome's genes are matched to them by orthology.
Class: Genetic Information Processing > Replication and repair

DNA mismatch repair (MMR) is a highly conserved biological pathway that plays a key role in maintaining genomic stability. MMR corrects DNA mismatches generated during DNA replication, thereby preventing mutations from becoming permanent in dividing cells. MMR also suppresses homologous recombination and was recently shown to play a role in DNA damage signaling. Defects in MMR are associated with genome-wide instability, predisposition to certain types of cancer including HNPCC, resistance to certain chemotherapeutic agents, and abnormalities in meiosis and sterility in mammalian systems. The Escherichia coli MMR pathway has been extensively studied and is well characterized. In E. coli, the mismatch-activated MutS-MutL-ATP complex licenses MutH to incise the nearest unmethylated GATC sequence. UvrD and an exonuclease generate a gap. This gap is filled by pol III and DNA ligase. The GATC sites are then methylated by Dam. Several human MMR proteins have been identified based on their homology to E. coli MMR proteins. These include human homologs of MutS and MutL. Although E. coli MutS and MutL proteins are homodimers, human MutS and MutL homologs are heterodimers. The role of hemimethylated dGATC sites as a signal for strand discrimination is not conserved from E. coli to human. Human MMR is presumed to be nick-directed in vivo, and is thought to discriminate daughter and template strands using a strand-specific nick.

Genes
mutS (PG913_00280): DNA mismatch repair protein MutS [K03555]
mutL (PG913_04035): DNA mismatch repair endonuclease MutL [K03572]
PG913_05450: UvrD-helicase domain-containing protein [K03657; EC 5.6.2.4]
recJ (PG913_00985): single-stranded-DNA-specific exonuclease RecJ [K07462; EC 3.1.-.-]
ssb (PG913_00475): single-stranded DNA-binding protein [K03111]
ssb (PG913_11875): single-stranded DNA-binding protein [K03111]
dnaE (PG913_11345): DNA polymerase III subunit alpha [K02337; EC 2.7.7.7]
dnaN (PG913_03250): DNA polymerase III subunit beta [K02338; EC 2.7.7.7]
dnaX (PG913_05950): DNA polymerase III subunit gamma/tau [K02343; EC 2.7.7.7]
holA (PG913_04280): DNA polymerase III subunit delta [K02340; EC 2.7.7.7]
PG913_00570: DNA polymerase III subunit delta' [K02341; EC 2.7.7.7]
PG913_03570: 3'-5' exonuclease [K02342; EC 2.7.7.7]
PG913_07010: exonuclease domain-containing protein [K02342; EC 2.7.7.7]
ligA (PG913_04850): NAD-dependent DNA ligase LigA [K01972; EC 6.5.1.2]
